L-phenylalanine degradation in Ustilago trichophora

Class: Amino-acid degradation. Proteins placed by automatic annotation (unreviewed entries).

Sub-pathway: acetoacetate and fumarate from L-phenylalanine
Step 6 of 6: fumarylacetoacetase (EC 3.7.1.2). Genes: UTRI_02256_B (A0A5C3DYF2), UTRI_02256 (A0A5C3E1W0), UTRI_03003 (A0A5C3E5D9)
  4-fumarylacetoacetate + H2O = acetoacetate + fumarate + H(+) [RHEA:10244]

Not placed at a step:
Other members. Genes: UTRI_02260_B (A0A5C3DX56), UTRI_02260 (A0A5C3E279)
